Lipoate biosynthesis in Tepidimonas taiwanensis LMG 22826

Genome GCF_020162115.1 (Betaproteobacteria); 2 of 3 orthologous groups present.

- LipA, Lipoate synthase (COG0320; EC 2.8.1.8): LCC91_RS00025 (WP_043702606.1, 329 aa)
- LipB, Lipoate-protein ligase B (COG0321; EC 2.3.1.181): LCC91_RS00030 (WP_231572204.1, 206 aa)
Not found in this genome: LplA (COG0095)
